External stimuli response > symbiont > symbiosis signalling pathway > LysM receptor kinase (NFR1/LYK3)
Magnolia biondii, MapMan bin assignment (PLAZA 5.0)

Identifier: 26.10.1.1
Parent bin: External stimuli response > symbiont > symbiosis signalling pathway

Genes assigned to this bin (2):
- MBI04_g23898_MAGBIO
- MBI16_g10979_MAGBIO
